Organism: Natribacillus halophilus. Proteins placed by automatic annotation (unreviewed entries).

Member: molybdopterin molybdotransferase (EC 2.10.1.1). Genes: SAMN04488123_105112 (A0A1G8MYT4)
  adenylyl-molybdopterin + molybdate = Mo-molybdopterin + AMP + H(+) [RHEA:35047]
Member: GTP 3',8-cyclase (EC 4.1.99.22). Genes: moaA (SAMN04488123_105114, A0A1G8MZB7)
  GTP + AH2 + S-adenosyl-L-methionine = (8S)-3',8-cyclo-7,8-dihydroguanosine 5'-triphosphate + 5'-deoxyadenosine + L-methionine + A + H(+) [RHEA:49576]
Member: cyclic pyranopterin monophosphate synthase (EC 4.6.1.17). Genes: moaC (SAMN04488123_105157, A0A1G8N220)
  (8S)-3',8-cyclo-7,8-dihydroguanosine 5'-triphosphate = cyclic pyranopterin phosphate + diphosphate [RHEA:49580]
Other members. Genes: SAMN04488123_105155 (A0A1G8N1T7)

Pathway: molybdopterin biosynthesis (cofactor biosynthesis) in Natribacillus halophilus.
